# One carbon pool by folate - Cylindrospermopsis raciborskii
KEGG pathway crk00670
Organism: Cylindrospermopsis raciborskii (Prokaryotes > Bacteria > Cyanobacteriota > Cylindrospermopsis)
Projected from a reference pathway through KEGG orthologs, so not all of it need apply to this organism.
Class: Metabolism > Metabolism of cofactors and vitamins

## C1-unit interconversion, prokaryotes (module M00140, partly present)
(1) Tetrahydrofolate <=> 5,10-Methylenetetrahydrofolate. 5,10-Methylenetetrahydrofolate + Glycine + H2O <=> Tetrahydrofolate + L-Serine (R00945, EC 2.1.2.1). Catalysed by glycine hydroxymethyltransferase: L3I90_06395.
(2) 5,10-Methylenetetrahydrofolate <=> 5,10-Methenyltetrahydrofolate. 5,10-Methylenetetrahydrofolate + NADP+ <=> 5,10-Methenyltetrahydrofolate + NADPH (R01220, EC 1.5.1.5). Catalysed by methylenetetrahydrofolate dehydrogenase (NADP+) / methenyltetrahydrofolate cyclohydrolase: folD (L3I90_04445).
(3) 5,10-Methenyltetrahydrofolate <=> 10-Formyltetrahydrofolate. 5,10-Methenyltetrahydrofolate + H2O <=> 10-Formyltetrahydrofolate + H+ (R01655, EC 3.5.4.9). Catalysed by methylenetetrahydrofolate dehydrogenase (NADP+) / methenyltetrahydrofolate cyclohydrolase: folD.
(4) 10-Formyltetrahydrofolate <=> Tetrahydrofolate. Reaction R00943. No gene is listed for this step.

## Further reactions
* 5-Methyltetrahydrofolate <=> Tetrahydrofolate. 5-Methyltetrahydrofolate + L-Homocysteine <=> Tetrahydrofolate + L-Methionine (R00946, EC 2.1.1.13). Catalysed by 5-methyltetrahydrofolate--homocysteine methyltransferase: metH (L3I90_13180).
* Tetrahydrofolate <=> 5,10-Methylenetetrahydrofolate. [Protein]-S8-aminomethyldihydrolipoyllysine + Tetrahydrofolate <=> Dihydrolipoylprotein + 5,10-Methylenetetrahydrofolate + Ammonia (R04125, EC 2.1.2.10). Catalysed by glycine cleavage system T protein (aminomethyltransferase): gcvT (L3I90_16780).
* 5,10-Methylenetetrahydrofolate <=> Dihydrofolate. dUMP + 5,10-Methylenetetrahydrofolate <=> Dihydrofolate + dTMP (R02101, EC 2.1.1.45). Catalysed by thymidylate synthase: L3I90_02855.
* 5,10-Methylenetetrahydrofolate => 5-Methyltetrahydrofolate. 5-Methyltetrahydrofolate + NAD+ <=> 5,10-Methylenetetrahydrofolate + NADH + H+ (R07168, EC 1.5.1.54). Catalysed by methylenetetrahydrofolate reductase (NADH): L3I90_03220.
* 5,10-Methenyltetrahydrofolate => Folinic acid. Folinic acid <=> 5,10-Methenyltetrahydrofolate + H2O (R02300, EC 2.1.2.10). Catalysed by glycine cleavage system T protein (aminomethyltransferase): gcvT.
* Folinic acid => 5,10-Methenyltetrahydrofolate. ATP + Folinic acid + H+ <=> ADP + Orthophosphate + 5,10-Methenyltetrahydrofolate (R02301, EC 6.3.3.2). Catalysed by 5-formyltetrahydrofolate cyclo-ligase: L3I90_08990.
* 5,10-Methenyltetrahydrofolate => Tetrahydrofolate. 5'-Phosphoribosylglycinamide + 5,10-Methenyltetrahydrofolate + H2O <=> 5'-Phosphoribosyl-N-formylglycinamide + Tetrahydrofolate (R04326, EC 2.1.2.2). Catalysed by phosphoribosylglycinamide formyltransferase 1: purN (L3I90_02200).
* 10-Formyltetrahydrofolate => Tetrahydrofolate. L-Methionyl-tRNA + 10-Formyltetrahydrofolate <=> Tetrahydrofolate + N-Formylmethionyl-tRNA (R03940, EC 2.1.2.9). Catalysed by methionyl-tRNA formyltransferase: fmt (L3I90_15810).
* 10-Formyltetrahydrofolate <=> Tetrahydrofolate. 10-Formyltetrahydrofolate + 5'-Phosphoribosylglycinamide <=> Tetrahydrofolate + 5'-Phosphoribosyl-N-formylglycinamide (R04325, EC 2.1.2.2). Catalysed by phosphoribosylglycinamide formyltransferase 1: purN.
* 10-Formyltetrahydrofolate <=> Tetrahydrofolate. 10-Formyltetrahydrofolate + 1-(5'-Phosphoribosyl)-5-amino-4-imidazolecarboxamide <=> Tetrahydrofolate + 1-(5'-Phosphoribosyl)-5-formamido-4-imidazolecarboxamide (R04560, EC 2.1.2.3). Catalysed by phosphoribosylaminoimidazolecarboxamide formyltransferase / IMP cyclohydrolase: purH (L3I90_06480).

## Modules complete in this genome
* Glycine cleavage system (M00621)
